A KEGG organism pathway
Organism: Natator depressus (flatback sea turtle) (Eukaryotes > Animals > Reptiles > Testudines)
Projected from a reference pathway through KEGG orthologs, so not all of it need apply to this organism.
Only part of this genome's gene assignments is listed here.

Interactions and regulation (reference wiring, genes placed by orthology)
  SEC13/SEC31A/SEC31B binds SEC23B group (SEC23B, SEC23A, SEC24B, SEC24D, SEC24C, SEC24A) and SAR1A/SAR1B.
  PREB activates SAR1A/SAR1B.
  ERO1A activates P4HB group (P4HB, PDIA4, PDIA6, ERP29, TXNDC5).
  SVIP inhibits UBXN1 group (UBXN1, UBXN4, UBXN6, NSFL1C) and NPLOC4.
  SVIP binds VCP/141975159 [VCP].
  UBXN1 group binds VCP/141975159 [VCP].
  NPLOC4 binds VCP/141975159 [VCP] and UFD1.
  EIF2AK3 phosphorylates EIF2S1.
  EIF2AK3 activates NFE2L2.
  EIF2S1 activates ATF4.
  ATF4 activates DDIT3.
  DDIT3 inhibits BCL2.
  NFE2L2 activates DDIT3.
  WFS1 inhibits ATF6/ATF6B.
  ATF6/ATF6B activates DDIT3.
  ERN2/ERN1 activates TRAF2 and XBP1.
  TRAF2 activates MAP3K5.
  MAP3K5 activates MAP2K7.
  MAP2K7 activates MAPK10/MAPK8/MAPK9.
  XBP1 activates DDIT3.
  BCL2 inhibits BAK1/141976718 [BAX].
  BAK1/141976718 [BAX] activates CAPN11 group (CAPN11, CAPN1, CAPN12, CAPN2).

Genes
  OST4 (141983718): dolichyl-diphosphooligosaccharide---protein glycosyltransferase subunit 4 [K00730]
  MOGS (141986936): mannosyl-oligosaccharide glucosidase [K01228; EC 3.2.1.106]
  MAN1C1 (141974528): mannosyl-oligosaccharide alpha-1,2-mannosidase [K01230; EC 3.2.1.113]
  MAN1A1 (141984864): mannosyl-oligosaccharide alpha-1,2-mannosidase [K01230; EC 3.2.1.113]
  MAN1A2 (142000724): mannosyl-oligosaccharide alpha-1,2-mannosidase [K01230; EC 3.2.1.113]
  CAPN11 (141985183): calpain-1 [K01367; EC 3.4.22.52]
  CAPN1 (141990584): calpain-1 [K01367; EC 3.4.22.52]
  141976718: apoptosis regulator BAX [K02159]
  BCL2 (141982677): apoptosis regulator Bcl-2 [K02161]
  TRAF2 (141999857): TNF receptor-associated factor 2 [K03173; EC 2.3.2.27]
  EIF2S1 (141989132): translation initiation factor 2 subunit 1 [K03237]
  CUL1 (141982845): cullin 1 [K03347]
  CAPN12 (141976775): calpain-2 [K03853; EC 3.4.22.53]
  CAPN2 (141985257): calpain-2 [K03853; EC 3.4.22.53]
  RBX1 (141980439): E3 ubiquitin-protein ligase RBX1 [K03868; EC 2.3.2.32]
  ATF4 (141980329): cyclic AMP-dependent transcription factor ATF-4 [K04374]
  MAP3K5 (141984930): mitogen-activated protein kinase kinase kinase 5 [K04426; EC 2.7.11.25]
  MAP2K7 (141974867): mitogen-activated protein kinase kinase 7 [K04431; EC 2.7.12.2]
  MAPK10 (141986243): mitogen-activated protein kinase 8/9/10 (c-Jun N-terminal kinase) [K04440; EC 2.7.11.24]
  MAPK8 (141990847): mitogen-activated protein kinase 8/9/10 (c-Jun N-terminal kinase) [K04440; EC 2.7.11.24]
  MAPK9 (141991920): mitogen-activated protein kinase 8/9/10 (c-Jun N-terminal kinase) [K04440; EC 2.7.11.24]
  DDIT3 (141975233): DNA damage-inducible transcript 3 [K04452]
  UBQLN4 (141977152): ubiquilin [K04523]
  UBQLN1 (141987652): ubiquilin [K04523]
  UBE2J2 (142000790): ubiquitin-conjugating enzyme E2 J2 [K04554; EC 2.3.2.23]
  PRKN (141985036): parkin [K04556; EC 2.3.2.31]
  SSR4 (141983496): translocon-associated protein subunit delta [K04571]
  GANAB (141990640): mannosyl-oligosaccharide alpha-1,3-glucosidase [K05546; EC 3.2.1.207]
  NFE2L2 (141996017): nuclear factor erythroid 2-related factor 2 [K05638]
  UBE2D3 (141986310): ubiquitin-conjugating enzyme E2 D [K06689; EC 2.3.2.23]
  UBE2D1 (141991015): ubiquitin-conjugating enzyme E2 D [K06689; EC 2.3.2.23]
  UBE2D2 (141992090): ubiquitin-conjugating enzyme E2 D [K06689; EC 2.3.2.23]
  STT3A (141975917): dolichyl-diphosphooligosaccharide---protein glycosyltransferase [K07151; EC 2.4.99.18]
  STT3B (141982990): dolichyl-diphosphooligosaccharide---protein glycosyltransferase [K07151; EC 2.4.99.18]
  SEC61G (141982848): protein transport protein SEC61 subunit gamma and related proteins [K07342]
  MBTPS2 (141996217): S2P endopeptidase [K07765; EC 3.4.24.85]
  SAR1A (141990998): GTP-binding protein SAR1 [K07953; EC 3.6.5.-]
  SAR1B (141991958): GTP-binding protein SAR1 [K07953; EC 3.6.5.-]
  CANX (141991912): calnexin isoform X1 [K08054]
  PDIA3 (141995465): protein disulfide-isomerase A3 [K08056; EC 5.3.4.1]
  CALR (141975195): calreticulin [K08057]
  CALR3 (141978001): calreticulin [K08057]
  MBTPS1 (141996498): membrane-bound transcription factor site-1 protease [K08653; EC 3.4.21.112]
  ERN2 (141994693): serine/threonine-protein kinase/endoribonuclease IRE1 [K08852; EC 2.7.11.1, 3.1.26.-]
  ERN1 (141999082): serine/threonine-protein kinase/endoribonuclease IRE1 [K08852; EC 2.7.11.1, 3.1.26.-]
  EIF2AK3 (141986871): eukaryotic translation initiation factor 2-alpha kinase 3 [K08860; EC 2.7.11.1]
  XBP1 (141999160): X box-binding protein 1 [K09027]
  ATF6B (141998190): cyclic AMP-dependent transcription factor ATF-6 beta [K09049]
  ATF6 (141992136): cyclic AMP-dependent transcription factor ATF-6 alpha [K09054]
  SEC61B (141982786): protein transport protein SEC61 subunit beta [K09481]
  HYOU1 (141976019): hypoxia up-regulated 1 [K09486]
  HSP90B1 (141978509): heat shock protein 90kDa beta [K09487]
  HSPA5 (141999867): endoplasmic reticulum chaperone BiP [K09490; EC 5.6.1.10]
  141976974: DnaJ homolog subfamily A member 1 [K09502]
  DNAJA1 (141987862): DnaJ homolog subfamily A member 1 [K09502]
  DNAJA2 (141996551): DnaJ homolog subfamily A member 2 [K09503]
  DNAJB1 (141975430): DnaJ homolog subfamily B member 1 [K09507]
  DNAJB11 (141994098): DnaJ homolog subfamily B member 11 [K09517]
  DNAJC1 (141981759): DnaJ homolog subfamily C member 1 [K09521]
  141978917: DnaJ homolog subfamily C member 3 [K09523]
  DNAJC3 (141993247): DnaJ homolog subfamily C member 3 [K09523]
  DNAJC5B (141981389): DnaJ homolog subfamily C member 5 [K09525]
  DNAJC5G (141984318): DnaJ homolog subfamily C member 5 [K09525]
  DNAJC5 (141996998): DnaJ homolog subfamily C member 5 [K09525]
  DNAJC10 (141996044): DnaJ homolog subfamily C member 10 [K09530; EC 1.8.4.-]
  SEC63 (141984805): translocation protein SEC63 [K09540]
  CRYAA (141983346): crystallin, alpha A [K09541]
  CRYAB (141976109): crystallin, alpha B [K09542]
  HSPB6 (141977421): crystallin, alpha B [K09542]
  BAG1 (141982805): BCL2-associated athanogene 1 [K09555]
  BAG2 (141983851): BCL2-associated athanogene 2 [K09556]
  STUB1 (141994968): STIP1 homology and U-box containing protein 1 [K09561; EC 2.3.2.27]
  HSPBP1 (141976696): hsp70-interacting protein [K09562]
  P4HB (141999024): protein disulfide-isomerase A1 [K09580; EC 5.3.4.1]
  PDIA4 (141982841): protein disulfide-isomerase A4 [K09582; EC 5.3.4.1]
  PDIA6 (141984587): protein disulfide-isomerase A6 [K09584; EC 5.3.4.1]
  ERP29 (141999250): endoplasmic reticulum protein 29 [K09586]
  LMAN1 (141987241): lectin, mannose-binding 1 [K10080]
  LMAN2 (141991804): lectin, mannose-binding 2 [K10082]
  EDEM1 (141990407): ER degradation enhancer, mannosidase alpha-like 1 [K10084]
  EDEM2 (141997851): ER degradation enhancer, mannosidase alpha-like 2 [K10085]
  EDEM3 (141992260): ER degradation enhancer, mannosidase alpha-like 3 [K10086]
  141999916: ER degradation enhancer, mannosidase alpha-like 3 [K10086]
  OS9 (141975099): protein OS-9 [K10088]
  FBXO2 (142000658): F-box protein 2 [K10099]
  142000737: F-box protein 6 [K10100]
  UBE2G1 (142000429): ubiquitin-conjugating enzyme E2 G1 [K10575; EC 2.3.2.23]
  UBE2J1 (141984754): ubiquitin-conjugating enzyme E2 J1 [K10578; EC 2.3.2.23]
  UBE4B (142000714): ubiquitin conjugation factor E4 B [K10597; EC 2.3.2.27]
  SYVN1 (141990588): E3 ubiquitin-protein ligase synoviolin [K10601; EC 2.3.2.27]
  AMFR (141996489): E3 ubiquitin-protein ligase AMFR [K10636; EC 2.3.2.36]
  MARCHF6 (141982727): E3 ubiquitin-protein ligase MARCH6 [K10661; EC 2.3.2.27]
  RNF5 (141998202): E3 ubiquitin-protein ligase RNF5/185 [K10666; EC 2.3.2.27]
  RNF185 (141999623): E3 ubiquitin-protein ligase RNF5/185 [K10666; EC 2.3.2.27]
  RAD23A (141975196): UV excision repair protein RAD23 [K10839]
  RAD23B (141987858): UV excision repair protein RAD23 [K10839]
  ERO1A (141989612): ERO1-like protein alpha [K10950; EC 1.8.4.-]
  SEC61A2 (141980900): protein transport protein SEC61 subunit alpha [K10956]
  SEC61A1 (141990458): protein transport protein SEC61 subunit alpha [K10956]
  DERL1 (141982126): Derlin-1 [K11519]
  UGGT2 (141993259): UDP-glucose:glycoprotein glucosyltransferase [K11718; EC 2.4.1.-]
  UGGT1 (141994046): UDP-glucose:glycoprotein glucosyltransferase [K11718; EC 2.4.1.-]
  ATXN3 (141989444): ataxin-3 [K11863; EC 3.4.22.-]
  SEC62 (141993850): translocation protein SEC62 [K12275]
  RPN1 (141990462): dolichyl-diphosphooligosaccharide---protein glycosyltransferase subunit 1 (ribophorin I) [K12666]
  RPN2 (141997782): dolichyl-diphosphooligosaccharide---protein glycosyltransferase subunit 2 (ribophorin II) [K12667]
  DAD1 (141997376): dolichyl-diphosphooligosaccharide---protein glycosyltransferase subunit DAD1/OST2 [K12668]
  DDOST (141974345): dolichyl-diphosphooligosaccharide---protein glycosyltransferase subunit DDOST/WBP1 [K12670]
  SSR1 (141982640): translocon-associated protein subunit alpha [K13249]
  SSR2 (141977599): translocon-associated protein subunit beta [K13250]
  141975159: transitional endoplasmic reticulum ATPase [K13525]
  VCP (141987153): transitional endoplasmic reticulum ATPase [K13525]
  YOD1 (141975449): ubiquitin thioesterase OTU1 [K13719; EC 3.1.2.-]
  TXNDC5 (141982634): thioredoxin domain-containing protein 5 [K13984; EC 5.3.4.1]
  DERL3 (141999417): Derlin-2/3 [K13989]
  DERL2 (142000420): Derlin-2/3 [K13989]
  CKAP4 (141985551): cytoskeleton-associated protein 4 [K13999]
  RRBP1 (141985506): ribosome-binding protein 1 [K14000]
  SIL1 (141992083): nucleotide exchange factor SIL1 [K14001]
  PREB (141984322): prolactin regulatory element-binding protein [K14003]
  SEC13 (141990420): protein transport protein SEC13 [K14004]
  SEC31A (141986220): protein transport protein SEC31 [K14005]
  SEC31B (141990820): protein transport protein SEC31 [K14005]
  SEC23B (141985516): protein transport protein SEC23 [K14006]
  SEC23A (141990140): protein transport protein SEC23 [K14006]
  SEC24B (141986338): protein transport protein SEC24 [K14007]
  SEC24D (141986367): protein transport protein SEC24 [K14007]
  SEC24C (141990810): protein transport protein SEC24 [K14007]
  SEC24A (141991957): protein transport protein SEC24 [K14007]
  ERLEC1 (141985377): endoplasmic reticulum lectin 1 [K14008]
  TRAM1 (141982301): translocating chain-associated membrane protein 1 [K14010]
  141997627: translocating chain-associated membrane protein 1 [K14010]
  UBXN6 (141977721): UBX domain-containing protein 6 [K14011]
  NSFL1C (141997833): UBX domain-containing protein 1 [K14012]
  SVIP (141990024): small VCP/p97-interacting protein [K14014]
  NPLOC4 (141999087): nuclear protein localization protein 4 [K14015]
  UFD1 (141999332): ubiquitin fusion degradation protein 1 [K14016]
  PLAA (141987059): phospholipase A-2-activating protein [K14018]
  WFS1 (141986790): wolfamin [K14020]
  BAK1 (141975615): Bcl-2 homologous antagonist/killer [K14021]
  SELENOS (141995381): selenoprotein S [K14025]
  SEL1L2 (141985472): SEL1 protein [K14026]
  SEL1L (141989410): SEL1 protein [K14026]
  HERPUD1 (141996482): homocysteine-responsive endoplasmic reticulum-resident ubiquitin-like domain member 1 protein [K14027]
  TUSC3 (141986633): dolichyl-diphosphooligosaccharide---protein glycosyltransferase subunit MAGT1/TUSC3 [K19478]
  MAGT1 (141993131): dolichyl-diphosphooligosaccharide---protein glycosyltransferase subunit MAGT1/TUSC3 [K19478]
  MAN1B1 (142000053): endoplasmic reticulum Man9GlcNAc2 1,2-alpha-mannosidase [K23741; EC 3.2.1.209]
  UBXN1 (141991485): UBX domain-containing protein 1/4 [K24348]
  UBXN4 (141995832): UBX domain-containing protein 1/4 [K24348]
  OSTC (141985799): oligosaccharyltransferase complex subunit OSTC [K26501]
  TMEM258 (141988734): transmembrane protein 258 [K26502]
  KRTCAP2 (141976959): dolichyl-diphosphooligosaccharide--protein glycosyltransferase subunit KCP2 [K28202]

The pathway described above: Protein processing in endoplasmic reticulum - Natator depressus (flatback sea turtle)
KEGG pathway nds04141
Class: Genetic Information Processing > Folding, sorting and degradation
